A KEGG organism pathway
Organism: Bradyrhizobium betae (Prokaryotes > Bacteria > Alphaproteobacteria > Bradyrhizobium)
Projected from a reference pathway through KEGG orthologs, so not all of it need apply to this organism.

Reaction sequence 1:
1. Pyruvate => (S)-2-Acetolactate. (S)-2-Acetolactate + CO2 <=> 2 Pyruvate (R00226, EC 2.2.1.6). Catalysed by acetolactate synthase I/II/III large subunit: F8237_01485, F8237_05265, F8237_06410, F8237_08940, F8237_22655, F8237_24270; acetolactate synthase I/III small subunit: ilvN (F8237_24280).
2. (S)-2-Acetolactate <=> 3-Hydroxy-3-methyl-2-oxobutanoic acid (R05071, EC 1.1.1.86). Catalysed by ketol-acid reductoisomerase: ilvC (F8237_24290).
3. 3-Hydroxy-3-methyl-2-oxobutanoic acid <=> (R)-2,3-Dihydroxy-3-methylbutanoate. (R)-2,3-Dihydroxy-3-methylbutanoate + NADP+ <=> 3-Hydroxy-3-methyl-2-oxobutanoic acid + NADPH + H+ (R04440, EC 1.1.1.86). Catalysed by ketol-acid reductoisomerase: ilvC.
  Alternative to steps 2-3: (S)-2-Acetolactate => (R)-2,3-Dihydroxy-3-methylbutanoate. (R)-2,3-Dihydroxy-3-methylbutanoate + NADP+ <=> (S)-2-Acetolactate + NADPH + H+ (R04439, EC 1.1.1.86). Catalysed by ketol-acid reductoisomerase: ilvC.
4. (R)-2,3-Dihydroxy-3-methylbutanoate => 3-Methyl-2-oxobutanoic acid. (R)-2,3-Dihydroxy-3-methylbutanoate <=> 3-Methyl-2-oxobutanoic acid + H2O (R04441, EC 4.2.1.9). Catalysed by dihydroxy-acid dehydratase: ilvD (F8237_18115), F8237_25990, ilvD (F8237_31830), ilvD (F8237_32640).
5. 3-Methyl-2-oxobutanoic acid => L-Valine. L-Valine + 2-Oxoglutarate <=> 3-Methyl-2-oxobutanoic acid + L-Glutamate (R01214, EC 2.6.1.42). Catalysed by branched-chain amino acid aminotransferase: F8237_10020, F8237_17175.
6. New starting compound: 2-Oxobutanoate => (S)-2-Aceto-2-hydroxybutanoate. Pyruvate + 2-Oxobutanoate <=> (S)-2-Aceto-2-hydroxybutanoate + CO2 (R08648, EC 2.2.1.6). Catalysed by acetolactate synthase I/II/III large subunit: F8237_01485, F8237_05265, F8237_06410, F8237_08940, F8237_22655, F8237_24270; acetolactate synthase I/III small subunit: ilvN.
7. (S)-2-Aceto-2-hydroxybutanoate <=> (R)-3-Hydroxy-3-methyl-2-oxopentanoate (R05069, EC 1.1.1.86). Catalysed by ketol-acid reductoisomerase: ilvC.
8. (R)-3-Hydroxy-3-methyl-2-oxopentanoate <=> (R)-2,3-Dihydroxy-3-methylpentanoate. (R)-2,3-Dihydroxy-3-methylpentanoate + NADP+ <=> (R)-3-Hydroxy-3-methyl-2-oxopentanoate + NADPH + H+ (R05068, EC 1.1.1.86). Catalysed by ketol-acid reductoisomerase: ilvC.
9. (R)-2,3-Dihydroxy-3-methylpentanoate => (S)-3-Methyl-2-oxopentanoic acid. (R)-2,3-Dihydroxy-3-methylpentanoate <=> (S)-3-Methyl-2-oxopentanoic acid + H2O (R05070, EC 4.2.1.9). Catalysed by dihydroxy-acid dehydratase: ilvD, F8237_25990.
10. (S)-3-Methyl-2-oxopentanoic acid => L-Isoleucine. L-Isoleucine + 2-Oxoglutarate <=> (S)-3-Methyl-2-oxopentanoic acid + L-Glutamate (R02199, EC 2.6.1.42). Catalysed by branched-chain amino acid aminotransferase: F8237_10020, F8237_17175.

Reaction sequence 2:
1. 3-Methyl-2-oxobutanoic acid + Acetyl-CoA => alpha-Isopropylmalate. alpha-Isopropylmalate + CoA <=> Acetyl-CoA + 3-Methyl-2-oxobutanoic acid + H2O (R01213, EC 2.3.3.13). Catalysed by 2-isopropylmalate synthase: F8237_03310, F8237_24545.
2. alpha-Isopropylmalate <=> (2R,3S)-3-Isopropylmalate. alpha-Isopropylmalate <=> 2-Isopropylmaleate + H2O (R03968, EC 4.2.1.33). Catalysed by 3-isopropylmalate/(R)-2-methylmalate dehydratase large subunit: leuC (F8237_16155); 3-isopropylmalate/(R)-2-methylmalate dehydratase small subunit: leuD (F8237_16130). Then: (2R,3S)-3-Isopropylmalate <=> 2-Isopropylmaleate + H2O (R04001, EC 4.2.1.33). Catalysed by 3-isopropylmalate/(R)-2-methylmalate dehydratase large subunit: leuC; 3-isopropylmalate/(R)-2-methylmalate dehydratase small subunit: leuD.
3. (2R,3S)-3-Isopropylmalate => 4-Methyl-2-oxopentanoate. (2R,3S)-3-Isopropylmalate + NAD+ <=> (2S)-2-Isopropyl-3-oxosuccinate + NADH + H+ (R04426, EC 1.1.1.85). Catalysed by 3-isopropylmalate dehydrogenase: F8237_06070, F8237_06245, leuB (F8237_16070). Then: 4-Methyl-2-oxopentanoate + CO2 <=> (2S)-2-Isopropyl-3-oxosuccinate (R01652). Non-enzymatic.

Reaction sequence 3 (genes listed for only part of it):
1. Pyruvate => (R)-2-Methylmalate. Reaction R07399. No gene is listed for this step.
2. (R)-2-Methylmalate => 2-Methylmaleate. (R)-2-Methylmalate <=> 2-Methylmaleate + H2O (R03896, EC 4.2.1.35). Catalysed by 3-isopropylmalate/(R)-2-methylmalate dehydratase large subunit: leuC; 3-isopropylmalate/(R)-2-methylmalate dehydratase small subunit: leuD.
3. 2-Methylmaleate => D-erythro-3-Methylmalate. 2-Methylmaleate + H2O <=> D-erythro-3-Methylmalate (R03898, EC 4.2.1.35). Catalysed by 3-isopropylmalate/(R)-2-methylmalate dehydratase large subunit: leuC; 3-isopropylmalate/(R)-2-methylmalate dehydratase small subunit: leuD.
4. D-erythro-3-Methylmalate => 2-Oxobutanoate. 2-Oxobutanoate + CO2 + NADH + H+ <=> D-erythro-3-Methylmalate + NAD+ (R00994, EC 1.1.1.85). Catalysed by 3-isopropylmalate dehydrogenase: F8237_06070, F8237_06245, leuB.

Further reactions:
  L-Threonine => 2-Oxobutanoate. L-Threonine <=> 2-Oxobutanoate + Ammonia (R00996, EC 4.3.1.19). Catalysed by threonine dehydratase: F8237_24275, F8237_26870, F8237_31965.
  L-Leucine <=> 4-Methyl-2-oxopentanoate. L-Leucine + 2-Oxoglutarate <=> 4-Methyl-2-oxopentanoate + L-Glutamate (R01090, EC 2.6.1.42). Catalysed by branched-chain amino acid aminotransferase: F8237_10020, F8237_17175.

Name of this pathway: Valine, leucine and isoleucine biosynthesis - Bradyrhizobium betae
KEGG pathway bbet00290
Class: Metabolism > Amino acid metabolism

Modules complete in this genome:
  Valine/isoleucine biosynthesis, pyruvate => valine / 2-oxobutanoate => isoleucine (M00019)
  Isoleucine biosynthesis, threonine => 2-oxobutanoate => isoleucine (M00570)
  Leucine biosynthesis, 2-oxoisovalerate => 2-oxoisocaproate (M00432)
